Organism: Rhodobacter capsulatus SB 1003. Proteins placed by automatic annotation (unreviewed entries).

Sub-pathway: (S)-dihydroorotate from bicarbonate
Step 1 of 3: carbamoyl-phosphate synthase (glutamine-hydrolyzing) (EC 6.3.5.5); glutaminase (EC 3.5.1.2). Genes: carA (RCAP_rcc01238, D5ASA4)
  hydrogencarbonate + L-glutamine + 2 ATP + H2O = carbamoyl phosphate + L-glutamate + 2 ADP + phosphate + 2 H(+) [RHEA:18633]
  L-glutamine + H2O = L-glutamate + NH4(+) [RHEA:15889]
Step 1 of 3: carbamoyl-phosphate synthase (glutamine-hydrolyzing) (EC 6.3.5.5); carbamoyl-phosphate synthase (ammonia) (EC 6.3.4.16). Genes: carB (RCAP_rcc00531, D5AN07)
  hydrogencarbonate + L-glutamine + 2 ATP + H2O = carbamoyl phosphate + L-glutamate + 2 ADP + phosphate + 2 H(+) [RHEA:18633]
  hydrogencarbonate + NH4(+) + 2 ATP = carbamoyl phosphate + 2 ADP + phosphate + 2 H(+) [RHEA:18029]
Step 2 of 3: aspartate carbamoyltransferase (EC 2.1.3.2). Genes: pyrB (RCAP_rcc00400, D5AM95)
  carbamoyl phosphate + L-aspartate = N-carbamoyl-L-aspartate + phosphate + H(+) [RHEA:20013]
Step 3 of 3: dihydroorotase (EC 3.5.2.3). Genes: pyrC2 (RCAP_rcc01577, D5ATN3)
  (S)-dihydroorotate + H2O = N-carbamoyl-L-aspartate + H(+) [RHEA:24296]

Sub-pathway: orotate from (S)-dihydroorotate (quinone route)
Step 1 of 1: dihydroorotate dehydrogenase (quinone) (EC 1.3.5.2). Genes: pyrD2 (RCAP_rcc02619, D5AN59)
  (S)-dihydroorotate + a quinone = orotate + a quinol [RHEA:30187]

Sub-pathway: UMP from orotate
Step 1 of 2: orotate phosphoribosyltransferase (EC 2.4.2.10). Genes: pyrE (RCAP_rcc01576, D5ATN2)
  orotidine 5'-phosphate + diphosphate = orotate + 5-phospho-alpha-D-ribose 1-diphosphate [RHEA:10380]
Step 2 of 2: orotidine-5'-phosphate decarboxylase (EC 4.1.1.23). Genes: pyrF (RCAP_rcc03404, D5ASN7)
  orotidine 5'-phosphate + H(+) = UMP + CO2 [RHEA:11596]

Not placed at a step:
Other members. Genes: pyrD1 (RCAP_rcc01727, D5AU33)

Pathway: UMP biosynthesis via de novo pathway (pyrimidine metabolism) in Rhodobacter capsulatus SB 1003.
